Organism: Carpinus fangiana
Source: MapMan bin assignment (PLAZA 5.0)

Genes assigned to this bin (1):
- Cfa007798

MapMan bin: Protein homeostasis > protein quality control > smallHsp holdase chaperone activities > class-PX protein
Identifier: 19.1.8.10
Parent bin: Protein homeostasis > protein quality control > smallHsp holdase chaperone activities
